EMBL GEMs Neisseria animaloris DSM 21642, a genome-scale metabolic model of Neisseria animaloris DSM 21642: subsystems with one or two reactions
The model file names no subsystems; reactions are grouped by the subsystem or pathway that their identifiers have in BiGG, VMH, KEGG or MetaCyc, so a group may be only a fragment of its pathway.

Aminosugars metabolism
- N-Acetyl-D-glucosamine 6-phosphate <-> N-Acetyl-D-glucosamine 1-phosphate in the cytosol. Phosphoacetylglucosamine mutase (EC 5.4.2.3), no gene assigned.

Coenzymes and prosthetic groups
- 5-amino-1-(5-phospho-D-ribosyl)imidazole + H2O -> 4-Amino-5-hydroxymethyl-2-methylpyrimidine + Glycolaldehyde + 0.5 O2 + Phosphate in the cytosol. 4 amino 5 hydroxymethyl 2 methylpyrimidine synthetase, no gene assigned.

Purine metabolism (De novo)
- 5-amino-1-(5-phospho-D-ribosyl)imidazole + ATP + CO2 + H2O -> 5-amino-1-(5-phospho-D-ribosyl)imidazole-4-carboxylate + ADP + 2 H+ + Phosphate in the cytosol. Phosphoribosylaminoimidazole carboxylase  ATP dependent, encoded by WP_085389667.1 and WP_085389702.1.

TCA cycle
- NAD+ + Dihydrolipoamide -> H+ + NADH + Lipoamide in the cytosol. Pyruvate dehydrogenase (dihydrolipoamide dehydrogenase) reversible (EC 1.8.1.4), encoded by WP_085389644.1.
- 2-Oxoglutarate + H+ + Lipoamide <-> CO2 + S Succinyldihydrolipoamide in the cytosol. Oxoglutarate dehydrogenase (lipoamide) (EC 1.2.4.2), encoded by WP_085389641.1.

Redox Metabolism
- Formaldehyde + H2O + NAD+ -> Formate + 2 H+ + NADH in the cytosol. Aldehyde dehydrogenase  formaldehyde  NAD (EC 1.2.1.46), encoded by WP_085389520.1.

Glycine, serine and threonine metabolism
- Betaine aldehyde + H2O + NAD+ -> Glycine betaine + 2 H+ + NADH in the cytosol. Betaine-aldehyde dehydrogenase (EC 1.2.1.8), no gene assigned.
- L-Serine -> H+ + Pyruvate + Ammonia in the cytosol. SER AL (EC 4.3.1.19), encoded by WP_085390347.1.

Other Amino Acid Metabolism
- Choline + NAD+ -> Betaine aldehyde + H+ + NADH in the cytosol. Choline dehydrogenase (EC 1.1.1.1), encoded by WP_085390178.1.

Membrane bioenergetics
- 2 H+ [cytosol] + 0.5 O2 [cytosol] + Menaquinol 7 [cytosol] -> H2O [cytosol] + 2 H+ [extracellular space] + Menaquinone 7 [cytosol]. Menaquinol oxidase  71 protons, no gene assigned.
- FMN + H+ + NADPH -> NADP+ + Flavin mononucleotide reduced in the cytosol. FMN reductase  NADPH dependent, encoded by WP_085390936.1.

Glycerolipid metabolism
- ATP + Dihydroxyacetone -> ADP + Dihydroxyacetone phosphate + H+ in the cytosol. Dihydroxyacetone kinase (EC 2.7.1.29), no gene assigned.

Folate biosynthesis
- Dihydroneopterin -> Glycolaldehyde + 2 Amino 4 hydroxy 6 hydroxymethyl 7 8 dihydropteridine in the cytosol. Dihydroneopterin aldolase, encoded by WP_085390422.1.
- 4-Aminobenzoate + 2 Amino 4 hydroxy 6 hydroxymethyl 7 8 dihydropteridine -> Dihydropteroate + H2O in the cytosol. Dihydropteroate synthase, encoded by WP_085391209.1.

Riboflavin metabolism
- GTP + 3 H2O -> Formate + 2 H+ + Diphosphate + 2 5 Diamino 6 hydroxy 4 5 phosphoribosylamino pyrimidine in the cytosol. GTP cyclohydrolase II, encoded by WP_085390912.1 or WP_085391192.1.
- H+ + H2O + 2 5 Diamino 6 hydroxy 4 5 phosphoribosylamino pyrimidine -> 5-Amino-6-(5'-phosphoribosylamino)uracil + Ammonium in the cytosol. Diaminohydroxyphosphoribosylaminopyrimidine deaminase, encoded by WP_085391125.1.

Fructose and mannose metabolism
- D-Fructose 1-phosphate <-> Dihydroxyacetone phosphate + D-Glyceraldehyde in the cytosol. D Fructose 1 phosphate D glyceraldehyde 3 phosphate lyase (EC 4.1.2.13), no gene assigned.
- GTP + H+ + D-Mannose 1-phosphate -> GDP-D-mannose + Diphosphate in the cytosol. Mannose 1 phosphate guanylyltransferase (EC 2.7.7.13), encoded by WP_085390082.1.

Phosphate and sulfur
- Methanesulfonate + O2 + Flavin mononucleotide reduced -> Formaldehyde + FMN + H+ + H2O + Sulfite in the cytosol. FmnRD dependent monooxygenase  methanesulfonate, no gene assigned.

Central Metabolism
- FAD + Glycerol 3-phosphate -> Dihydroxyacetone phosphate + FADH2 in the cytosol. Glycerol-3-phosphate dehydrogenase (FAD) (EC 1.1.99.5), encoded by WP_085391121.1.
- Myo-Inositol + NAD+ -> H+ + NADH + 2-Inosose in the cytosol. Inositol 2-dehydrogenase (EC 1.1.1.18), encoded by WP_085391122.1.

Galactose metabolism
- H2O + Tryptophanyl-beta-D-glucuronide -> D-Glucuronate + H+ + L-Tryptophan in the cytosol. Beta-glucuronidase (tryptophanyl), no gene assigned.
- L-Tryptophan + UDP-D-glucuronate <-> UDP + Tryptophanyl-beta-D-glucuronide in the cytosol. Glucuronosyltransferase (tryptophanyl), no gene assigned.

Putative Transporters
- 4-Aminobutanoate [cytosol] + L-Glutamate [extracellular space] <-> L-Glutamate [cytosol] + 4-Aminobutanoate [extracellular space]. 4-aminobutyrate/glutamate antiport, no gene assigned.

Glyoxylate Metabolism
- ATP + (R)-Glycerate -> 3-Phospho-D-glycerate + ADP + H+ in the cytosol. Glycerate kinase (EC 2.7.1.31), encoded by WP_085389734.1.

Glyoxylate and dicarboxylate metabolism
- Glycolate + O2 -> Glyoxylate + Hydrogen peroxide in the cytosol. Glycolate oxidase (EC 1.1.3.15), encoded by WP_085389616.1.
- Glyoxylate + L-Serine <-> Glycine + Hydroxypyruvate in the cytosol. Serine-glyoxilate aminotransferase (EC 2.6.1.45), no gene assigned.

Glutathione metabolism
- 2 Reduced glutathione + Hydrogen peroxide -> Oxidized glutathione + 2 H2O in the cytosol. Glutathione peridoxase (EC 1.11.1.9), encoded by WP_085390194.1.
- Reduced glutathione + H2O -> Cys-Gly + L-Glutamate in the cytosol. Glutathione hydralase (periplasmic) (EC 3.4.19, 3.4.19.13), no gene assigned.

Butanoate metabolism
- CO2 + H2O <-> H+ + Bicarbonate in the cytosol. HCO3 equilibration reaction (EC 4.2.1.1), encoded by WP_085390800.1 (can also be spontaneous).

Tyrosine metabolism
- 2-Hydroxyhepta-2-4-dienedioate <-> 2-Oxohept-3-ene-1,7-dioate in the cytosol. 2-hydroxyhepta-2,4-diene-1,7-dioate isomerase, encoded by WP_085390866.1.
- H2O + 2-Oxohept-3-ene-1,7-dioate -> 2,4-Dihydroxyhept-2-enedioate in the cytosol. 2-oxo-hept-3-ene-1,7-dioate hydratase (EC 4.2.1.-), no gene assigned.

ATP-driven transport
- ATP [cytosol] + H2O [cytosol] + L-Lysine [extracellular space] -> ADP [cytosol] + H+ [cytosol] + L-Lysine [cytosol] + Phosphate [cytosol]. L-lysine transport via ABC system (EC 3.6.3.21), encoded by WP_085390091.1.

Nucleotide Metabolism
- H+ + H2O + 5-Methylcytosine <-> Ammonium + Thymine in the cytosol. 5-Methylcytosine aminohydrolase (EC 3.5.4.1), encoded by WP_085390366.1.

Polyprenyl Metabolism
- 2-C-methyl-D-erythritol 2,4-cyclodiphosphate + H+ -> 1-hydroxy-2-methyl-2-(E)-butenyl 4-diphosphate + H2O in the cytosol. 2C-methyl-D-erythritol 2,4 cyclodiphosphate dehydratase, encoded by WP_085389697.1.

Other
- H+ + Ammonia <-> Ammonium in the cytosol. Ammomnium proton dissociation, spontaneous (no gene).

Biomass and maintenance functions
- ATP + H2O -> ADP + H+ + Phosphate in the cytosol. Nucleoside-triphosphatase (ATP) (EC 3.6.4.9), encoded by WP_085389673.1 or WP_085389961.1 or WP_085390525.1 or WP_085391136.1.
- ATP + H2O -> ADP + H+ + Phosphate in the cytosol. ATP maintenance requirement (EC 3.6.1.15, 3.6.1.3, 3.6.1.5), spontaneous (no gene).

Amino Acid Metabolism
- N2-Acetyl-L-ornithine + L-Glutamate <-> N-Acetyl-L-glutamate + Ornithine in the cytosol. Ornithine transacetylase (EC 2.3.1.35), encoded by WP_085391333.1.

Photorespiration/Glyoxylate Degredation
- H+ + Oxalate -> CO2 + Formate in the cytosol. Oxalate decarboxylase (EC 4.1.1.2), encoded by WP_085390312.1.

Aromatic Acid Breakdown
- Phenylacetic acid [extracellular space] <-> Phenylacetic acid [periplasm]. Phenylacetic acid transport via outer membrane porin, no gene assigned.

Gluconeogenesis
- H+ + Pyruvate + Lipoamide -> CO2 + S-Acetyldihydrolipoamide in the cytosol. Pyruvate dehydrogenase (lipoamide) (EC 1.2.4.1), encoded by WP_085389613.1.
- CoA + S-Acetyldihydrolipoamide <-> Acetyl-CoA + Dihydrolipoamide in the cytosol. Pyruvate dehydrogenase (dihydrolipoamide) reversible (EC 2.3.1.12), encoded by WP_085389614.1.

Propanoate metabolism
- ATP + Bicarbonate + Propanoyl-CoA -> ADP + H+ + (S)-Methylmalonyl-CoA + Phosphate in the cytosol. Propionyl-CoA carboxylase (EC 6.4.1.3), no gene assigned.

Respiration
- ATP + Diphosphate -> ADP + Inorganic triphosphate in the cytosol. Polyphosphate kinase, encoded by WP_085389336.1 or WP_085391071.1.
- ATP + Phosphate -> ADP + Diphosphate in the cytosol. Polyphosphate kinase, encoded by WP_085391071.1.

Vitamin B6 metabolism
- O2 + Pyridoxine -> Hydrogen peroxide + Pyridoxal in the cytosol. Pyridoxine oxidase (EC 1.4.3.5), encoded by WP_085390538.1 or WP_085391307.1.

Pyridoxine Metabolism
- 2 Hydrogen peroxide + Pyridoxamine -> 2 H2O + Ammonium + 0.5 O2 + Pyridoxal in the cytosol. Pyridoxal oxidase (EC 1.4.3.5), encoded by WP_085390538.1.

Nucleotides
- ATP + H+ + Sulfate -> Adenosine 5'-phosphosulfate + Diphosphate in the cytosol. Sulfate adenylyltransferase (EC 2.7.7.4), encoded by WP_085389766.1 and WP_085390403.1.

Oxidoreduction of electron transfer metabolites
- H+ + NADPH + Succinyl-CoA <-> CoA + NADP+ + Succinic semialdehyde in the cytosol. Succinyl-coA reductase (NADPH) (EC 1.2.1.76), encoded by WP_085389285.1.

FUM transport
- Succinate [cytosol] + Fumarate [extracellular space] <-> Fumarate [cytosol] + Succinate [extracellular space]. Succinate:fumarate antiporter, encoded by WP_085390433.1.

Lipopolysaccharide biosynthesis
- DTDP-L-rhamnose + NADP+ <-> DTDP-4-dehydro-6-deoxy-L-mannose + H+ + NADPH in the cytosol. DTDP-4-dehydrorhamnose reductase (EC 1.1.1.133), encoded by WP_085390319.1.

Cofactor and Prosthetic Group Metabolism
- Hydrogen peroxide + Reduced thioredoxin -> 2 H2O + Oxidized thioredoxin in the cytosol. Hydrogen peroxide reductase (thioredoxin) (EC 1.11.1.16), encoded by WP_054598580.1 and WP_085389656.1.

Amino acids and related molecules
- L-Cysteine + H2O -> H+ + Hydrogen sulfide + Ammonium + Pyruvate in the cytosol. Tryptophanase  L cysteine (EC 4.4.1.1, 4.4.1.28, 4.4.1.8), encoded by WP_085389360.1.

Tryptophan metabolism
- 2-Oxoglutarate + L-Tryptophan <-> L-Glutamate + Indolepyruvate in the cytosol. Tryptophan transaminase (EC 2.6.1.27), encoded by WP_085390241.1.